Carbohydrate metabolism > starch metabolism > degradation > maltose metabolism > cytosolic glucanotransferase (DPE2)
Calamus simplicifolius, MapMan bin assignment (PLAZA 5.0)

Identifier: 3.2.3.5.1
Parent bin: Carbohydrate metabolism > starch metabolism > degradation > maltose metabolism

Genes assigned to this bin (1):
- CALSI_Maker00009383
